# Protein homeostasis > ubiquitin-proteasome system > ubiquitin-fold protein deconjugation > ubiquitin deconjugation > UBP deubiquitinase activities > deubiquitinase (UBP26)

Organism: Solanum lycopersicum
Source: MapMan bin assignment (PLAZA 5.0)

Genes assigned to this bin (1):
- LOC101264903 (ubiquitin carboxyl-terminal hydrolase 26)

Identifier: 19.2.3.1.1.11
Parent bin: Protein homeostasis > ubiquitin-proteasome system > ubiquitin-fold protein deconjugation > ubiquitin deconjugation > UBP deubiquitinase activities
